# Polycyclic aromatic hydrocarbon degradation - Hartmannibacter diazotrophicus
KEGG pathway hdi00624
Organism: Hartmannibacter diazotrophicus (Prokaryotes > Bacteria > Alphaproteobacteria > Hartmannibacter)
Genes are placed on KEGG's reference pathway by orthology. The organism may not use every step.
Class: Metabolism > Xenobiotics biodegradation and metabolism

## Reactions
Phthalate => cis-4,5-Dihydroxycyclohexa-1(6),2-diene-1,2-dicarboxylate. Phthalate + Oxygen + NADH + H+ <=> cis-4,5-Dihydroxycyclohexa-1(6),2-diene-1,2-dicarboxylate + NAD+ (R03630, EC 1.14.12.7). Catalysed by phthalate 4,5-dioxygenase: pht3 (HDIA_4250).
4,5-Dihydroxyphthalate => 3,4-Dihydroxybenzoate. 4,5-Dihydroxyphthalate <=> 3,4-Dihydroxybenzoate + CO2 (R01635, EC 4.1.1.55). Catalysed by 4,5-dihydroxyphthalate decarboxylase: pht5_1 (HDIA_0359), pht5_2 (HDIA_4227).
3,4-Dihydroxybenzoate => 3-Carboxy-cis,cis-muconate. 3,4-Dihydroxybenzoate + Oxygen <=> 3-Carboxy-cis,cis-muconate (R01631, EC 1.13.11.3). Catalysed by protocatechuate 3,4-dioxygenase, alpha subunit: pcaG (HDIA_0298); protocatechuate 3,4-dioxygenase, beta subunit: pcaH (HDIA_0297).
4-Hydroxyphthalate => 3-Hydroxybenzoate. 4-Hydroxyphthalate <=> 3-Hydroxybenzoate + CO2 (R05375, EC 4.1.1.55). Catalysed by 4,5-dihydroxyphthalate decarboxylase: pht5_1, pht5_2.
